Tryptophan metabolism in Enterococcus saccharolyticus 30 1
Subsystem of AGORA2 Enterococcus saccharolyticus 30 1, a genome-scale metabolic model of Enterococcus saccharolyticus 30 1, version 2.01. It holds 4 reactions and 3 genes.

reaction | equation | compartment | EC | gene rule | PMID
ACACT1r: Acetyl Coenzyme A C-Acetyltransferase | 2 Acetyl-CoA ⇌ Acetoacetyl-CoA + CoA | cytosol | 2.3.1.9 | - | -
FEDHPNTOR: 5-(2-Formylethyl)-4,6-dihydroxypicolinate: NADP+ Oxidoreductase | 5-(beta-Formylethyl)-4,6-dihydroxypicolinate + H2O + NADP+ ⇌ 5-(beta-Carboxyethyl)-4,6-dihydroxypicolinate + 2 H+ + NADPH | cytosol | - | WP_005472640.1 or HMPREF9478_RS11710 | -
FEDHPOR: 5-(2-Formylethyl)-4,6-dihydroxypicolinate: NAD+ Oxidoreductase | 5-(beta-Formylethyl)-4,6-dihydroxypicolinate + H2O + NAD+ ⇌ 5-(beta-Carboxyethyl)-4,6-dihydroxypicolinate + 2 H+ + NADH | cytosol | - | WP_005472640.1 or HMPREF9478_RS11710 | -
HMR_4227: Catalase | 2 3-hydroxyanthranilate + 4 O2 → Cinnavalininate + 2 Hydrogen peroxide + 4 H+ + 2 superoxide | cytosol | 1.11.1.6 | HMPREF9478_RS04095 | -

Genes: WP_005472640.1, HMPREF9478_RS11710, HMPREF9478_RS04095